Gut microbiome atlas model msp_1262: Selenocompound metabolism
Organism: unclassified Clostridiales 2 (metagenomic species pangenome msp_1262)
4 reactions.
The model file names no subsystems; reactions are grouped by the subsystem or pathway that their identifiers have in BiGG, VMH, KEGG or MetaCyc, so a group may be only a fragment of its pathway.

1. Selenomethionine methanethiol-lyase (deaminating), EC 4.4.1.11
   H2O + Selenomethionine <-> NH3 + 2-Oxobutyrate + Methaneselenol  (cytosol)

2. O-Succinyl-L-homoserine succinate-lyase (adding cysteine), EC 2.5.1.48
   Selenocysteine + O-Succinylhomoserine <-> Succinate + H+ + Selenocystathionine  (cytosol)

3. Selenocystathionine L-homocysteine-lyase (deaminating), EC 4.4.1.8
   H2O + Selenocystathionine -> NH3 + Pyruvate + Selenohomocysteine  (cytosol)

4. O-Phosphorylhomoserine succinate-lyase (adding cysteine), EC 2.5.1.48
   Selenocysteine + O-Phosphorylhomoserine <-> Phosphate + H+ + Selenocystathionine  (cytosol)